One subsystem of KBase model GCF_000217995.1, a genome-scale metabolic model of Methanosalsum zhilinae DSM 4017: 11 reactions and 11 genes.
The model file names no subsystems; reactions are grouped by the subsystem or pathway that their identifiers have in BiGG, VMH, KEGG or MetaCyc, so a group may be only a fragment of its pathway.

reaction | equation | compartment | EC | gene rule | PMID
Succinate-semialdehyde:NAD+ oxidoreductase | H2O + NAD + 4-Oxobutanoate -> NADH + Succinate + 2 H+ | cytosol | 1.2.1.16, 1.2.1.24 | MZHIL_RS05360 | -
L-Citrulline:L-aspartate ligase (AMP-forming) | ATP + L-Aspartate + Citrulline <-> PPi + AMP + 2 H+ + L-Argininosuccinate | cytosol | 6.3.4.5 | MZHIL_RS03370 | -
2-(Nomega-L-arginino)succinate arginine-lyase (fumarate-forming) | L-Argininosuccinate <-> L-Arginine + Fumarate | cytosol | 4.3.2.1 | argH | -
L-glutamine:D-fructose-6-phosphate isomerase (deaminating) | L-Glutamine + D-fructose-6-phosphate <-> L-Glutamate + D-Glucosamine phosphate | cytosol | 2.6.1.16 | glmS | -
L-Glutamate:NAD+ oxidoreductase (deaminating) | H2O + NAD + L-Glutamate <-> NADH + NH3 + 2-Oxoglutarate + H+ | cytosol | 1.4.1.2, 1.4.1.3, 1.4.1.4 | MZHIL_RS01800 | -
L-Glutamate:NADP+ oxidoreductase (deaminating) | H2O + NADP + L-Glutamate <-> NADPH + NH3 + 2-Oxoglutarate + H+ | cytosol | 1.4.1.3, 1.4.1.4 | MZHIL_RS01800 | -
L-Aspartate:2-oxoglutarate aminotransferase | 2-Oxoglutarate + L-Aspartate <-> L-Glutamate + Oxaloacetate | cytosol | 2.6.1.1 | MZHIL_RS09645 and MZHIL_RS06955 and MZHIL_RS04525 and hisC | -
L-Glutamate:ammonia ligase (ADP-forming) | ATP + NH3 + L-Glutamate -> ADP + Phosphate + L-Glutamine + H+ | cytosol | 6.3.1.2 | glnA and glnA | -
L-Glutamate:NADP+ oxidoreductase (transaminating) | NADP + 2 L-Glutamate <-> NADPH + 2-Oxoglutarate + L-Glutamine + H+ | cytosol | 1.4.1.13 | MZHIL_RS01735 | -
L-aspartate:L-glutamine amido-ligase (AMP-forming) | H2O + ATP + L-Aspartate + L-Glutamine -> PPi + AMP + L-Glutamate + 2 H+ + L-Asparagine | cytosol | 6.3.5.4 | - | -
L-Alanine:2-oxoglutarate aminotransferase | Pyruvate + L-Glutamate -> 2-Oxoglutarate + L-Alanine | cytosol | 2.6.1.2 | - | -

Genes: argH, glmS, MZHIL_RS01800, MZHIL_RS05360, glnA, MZHIL_RS09645, MZHIL_RS06955, MZHIL_RS04525, hisC, MZHIL_RS03370, MZHIL_RS01735

Subsystem: Alanine, aspartate and glutamate metabolism